Nucleotide interconversion in Kocuria palustris CD07 3
Subsystem of AGORA2 Kocuria palustris CD07 3, a genome-scale metabolic model of Kocuria palustris CD07 3, version 2.01. It holds 48 reactions and 27 genes.
Reactions are grouped by the subsystem they have in other AGORA2 strains.

1. Adenylate Kinase (ADK1), EC 2.7.4.3
   AMP + ATP ⇌ 2 ADP  (cytoplasm)
   Genes: Kocuria_palustris_CD07_3__.RAST.CDS.1698

2. Adenylate Cyclase (ADNCYC), EC 4.6.1.1
   ATP → 3,5-cyclic AMP(1-) + Diphosphate  (cytoplasm)
   Genes: Kocuria_palustris_CD07_3__.RAST.CDS.1516 or Kocuria_palustris_CD07_3__.RAST.CDS.2095 or Kocuria_palustris_CD07_3__.RAST.CDS.1645 or Kocuria_palustris_CD07_3__.RAST.CDS.1516 or Kocuria_palustris_CD07_3__.RAST.CDS.2095 or Kocuria_palustris_CD07_3__.RAST.CDS.1645

3. ADPribose Diphosphatase (ADPRDP), EC 3.6.1.13
   ADPribose + H2O → AMP + 2 H+ + alpha-D-Ribose 5-phosphate  (cytoplasm)
   Genes: Kocuria_palustris_CD07_3__.RAST.CDS.2063 or Kocuria_palustris_CD07_3__.RAST.CDS.186

4. Adenylosuccinate Synthase (ADSS), EC 6.3.4.4
   L-aspartate + GTP + IMP → N6-(1,2-Dicarboxyethyl)-AMP + GDP + 2 H+ + phosphate  (cytoplasm)
   Genes: Kocuria_palustris_CD07_3__.RAST.CDS.2013

5. 3, 5-Bisphosphate Nucleotidase (BPNT), EC 3.1.3.7, 3.1.3.97
   H2O + adenosine 3,5-bismonophosphate(4-) → AMP + phosphate  (cytoplasm)

6. Cytidylate Kinase (CMP) (CYTK1), EC 2.7.4.14, 2.7.4.25
   ATP + CMP ⇌ ADP + CDP  (cytoplasm)
   Genes: Kocuria_palustris_CD07_3__.RAST.CDS.203

7. Nucleoside-Diphosphate Kinase (ATP:CDP) (NDPK3), EC 2.7.4.6
   ATP + CDP ⇌ ADP + CTP  (cytoplasm)
   Genes: Kocuria_palustris_CD07_3__.RAST.CDS.497

8. Ribonucleoside-Diphosphate Reductase (CDP) (RNDR3), EC 1.17.4.1
   CDP + Reduced thioredoxin → dCDP + H2O + Oxidized thioredoxin  (cytoplasm)
   Genes: Kocuria_palustris_CD07_3__.RAST.CDS.458 and Kocuria_palustris_CD07_3__.RAST.CDS.457 and Kocuria_palustris_CD07_3__.RAST.CDS.454

9. Cytidylate Kinase (dCMP) (CYTK2), EC 2.7.4.13, 2.7.4.14, 2.7.4.25
   ATP + dCMP ⇌ ADP + dCDP  (cytoplasm)
   Genes: Kocuria_palustris_CD07_3__.RAST.CDS.203

10. Nucleoside-Diphosphate Kinase (ATP:dCDP) (NDPK7), EC 2.7.4.6
   ATP + dCDP ⇌ ADP + dCTP  (cytoplasm)
   Genes: Kocuria_palustris_CD07_3__.RAST.CDS.497

11. Deoxyguanylate Kinase (dGMP:ATP) (DGK1), EC 2.7.4.12, 2.7.4.13, 2.7.4.8
   ATP + dGMP ⇌ ADP + dGDP  (cytoplasm)
   Genes: Kocuria_palustris_CD07_3__.RAST.CDS.390

12. Nucleoside-Diphosphate Kinase (ATP:dGDP) (NDPK5), EC 2.7.4.6
   ATP + dGDP ⇌ ADP + dGTP  (cytoplasm)
   Genes: Kocuria_palustris_CD07_3__.RAST.CDS.497

13. Nucleoside triphosphate tripolyhydrolase (NTPTP1), EC 3.1.5.1
   dGTP + H2O → Deoxyguanosine + triphosphate(5-)  (cytoplasm)
   Genes: Kocuria_palustris_CD07_3__.RAST.CDS.1487

14. adenylate kinase (Inorganic triphosphate) (ADK2), EC 2.7.4.3
   AMP + triphosphate(5-) ⇌ ADP + Diphosphate  (cytoplasm)
   Genes: Kocuria_palustris_CD07_3__.RAST.CDS.1698

15. Deoxyuridine Kinase (ATP:Deoxyuridine) (DURIK1), EC 2.7.1.145, 2.7.1.21
   ATP + Deoxyuridine → ADP + dUMP + H+  (cytoplasm)
   Genes: Kocuria_palustris_CD07_3__.RAST.CDS.1163

16. Thymidylate Synthase (TMDS), EC 2.1.1.45
   dUMP + 5,10-Methylenetetrahydrofolate → 7,8-Dihydrofolate + dTMP  (cytoplasm)
   Genes: Kocuria_palustris_CD07_3__.RAST.CDS.1756

17. DTMP Kinase (DTMPK), EC 2.7.4.12, 2.7.4.13, 2.7.4.9
   ATP + dTMP → ADP + dTDP  (cytoplasm)
   Genes: Kocuria_palustris_CD07_3__.RAST.CDS.18

18. Nucleoside-Diphosphate Kinase (ATP:dTDP) (NDPK4), EC 2.7.4.6
   ATP + dTDP ⇌ ADP + dTTP  (cytoplasm)
   Genes: Kocuria_palustris_CD07_3__.RAST.CDS.497

19. Deoxyuridine Phosphorylase (DURIPP), EC 2.4.2.1, 2.4.2.2, 2.4.2.3, 2.4.2.4
   Deoxyuridine + phosphate ⇌ 2-Deoxy-D-ribose 1-phosphate + uracil  (cytoplasm)
   Genes: Kocuria_palustris_CD07_3__.RAST.CDS.1545

20. IMP Dehydrogenase (IMPD), EC 1.1.1.205
   H2O + IMP + NAD+ → H+ + NADH + Xanthosine 5-phosphate  (cytoplasm)
   Genes: Kocuria_palustris_CD07_3__.RAST.CDS.839 or Kocuria_palustris_CD07_3__.RAST.CDS.1657

21. GMP Synthase (GMPS2), EC 6.3.5.2
   ATP + L-glutamine + H2O + Xanthosine 5-phosphate → AMP + L-glutamate + GMP + 2 H+ + Diphosphate  (cytoplasm)

22. Guanylate Kinase (GMP:ATP) (GK1), EC 2.7.4.8
   ATP + GMP ⇌ ADP + GDP  (cytoplasm)
   Genes: Kocuria_palustris_CD07_3__.RAST.CDS.390

23. guanylate kinase (GMPdATP) (GK2), EC 2.7.4.8
   dATP + GMP ⇌ dADP + GDP  (cytoplasm)
   Genes: Kocuria_palustris_CD07_3__.RAST.CDS.390

24. Nucleoside-Diphosphate Kinase (ATP:dADP) (NDPK8), EC 2.7.4.6
   ATP + dADP ⇌ ADP + dATP  (cytoplasm)
   Genes: Kocuria_palustris_CD07_3__.RAST.CDS.497

25. ATP:AMP Phosphotransferase Ec:2.7.4.11 (r0345)
   ATP + dAMP(2-) ⇌ ADP + dADP  (cytoplasm)
   Genes: Kocuria_palustris_CD07_3__.RAST.CDS.1698

26. 5-Nucleotidase (GMP) (NTD9), EC 3.1.3.5
   GMP + H2O → Guanosine + phosphate  (cytoplasm)
   Genes: Kocuria_palustris_CD07_3__.RAST.CDS.56 or Kocuria_palustris_CD07_3__.RAST.CDS.55

27. Guanosine ribohydrolase (GNNUC), EC 3.2.2.1
   Guanosine + H2O → Guanine + D-ribose  (cytoplasm)
   Genes: Kocuria_palustris_CD07_3__.RAST.CDS.2173

28. 5-Nucleotidase (XMP) (NTD10), EC 3.1.3.5
   H2O + Xanthosine 5-phosphate → phosphate + xanthosine  (cytoplasm)
   Genes: Kocuria_palustris_CD07_3__.RAST.CDS.55 or Kocuria_palustris_CD07_3__.RAST.CDS.56

29. Purine-Nucleoside Phosphorylase (Xanthosine) (PUNP7), EC 2.4.2.-, 2.4.2.1
   phosphate + xanthosine ⇌ alpha-D-Ribose 1-phosphate + Xanthine  (cytoplasm)
   Genes: Kocuria_palustris_CD07_3__.RAST.CDS.1545

30. Purine-Nucleoside Phosphorylase (Adenosine) (PUNP1), EC 2.4.2.1
   Adenosine + phosphate ⇌ Adenine + alpha-D-Ribose 1-phosphate  (cytoplasm)
   Genes: Kocuria_palustris_CD07_3__.RAST.CDS.1545

31. Xanthosine hydrolase (XTSNH), EC 3.2.2.8
   H2O + xanthosine → D-ribose + Xanthine  (cytoplasm)
   Genes: Kocuria_palustris_CD07_3__.RAST.CDS.2173

32. Inosine hydrolase (INSH), EC 3.2.2.8
   H2O + Inosine → Hypoxanthine + D-ribose  (cytoplasm)
   Genes: Kocuria_palustris_CD07_3__.RAST.CDS.2173

33. Nucleoside-Diphosphate Kinase (ATP:GDP) (NDPK1), EC 2.7.4.6
   ATP + GDP ⇌ ADP + GTP  (cytoplasm)
   Genes: Kocuria_palustris_CD07_3__.RAST.CDS.497

34. Nucleoside-Diphosphate Kinase (ATP:UDP) (NDPK2), EC 2.7.4.6
   ATP + UDP ⇌ ADP + UTP  (cytoplasm)
   Genes: Kocuria_palustris_CD07_3__.RAST.CDS.497

35. CTP Synthase (NH3) (CTPS1), EC 6.3.4.2
   ATP + Ammonium + UTP → ADP + CTP + 2 H+ + phosphate  (cytoplasm)
   Genes: Kocuria_palustris_CD07_3__.RAST.CDS.185

36. 5-Nucleotidase (dAMP) (NTD6), EC 3.1.3.5, 3.1.3.89
   dAMP(2-) + H2O → 2-deoxyadenosine + phosphate  (cytoplasm)
   Genes: Kocuria_palustris_CD07_3__.RAST.CDS.55 or Kocuria_palustris_CD07_3__.RAST.CDS.56

37. Deoxyadenosine Deaminase (DADA), EC 3.5.4.4
   2-deoxyadenosine + H2O + H+ → Deoxyinosine + Ammonium  (cytoplasm)
   Genes: Kocuria_palustris_CD07_3__.RAST.CDS.1110

38. 5-Nucleotidase (AMP) (NTD7), EC 3.1.3.5
   AMP + H2O → Adenosine + phosphate  (cytoplasm)
   Genes: Kocuria_palustris_CD07_3__.RAST.CDS.55 or Kocuria_palustris_CD07_3__.RAST.CDS.56

39. 5-Nucleotidase (dGMP) (NTD8), EC 3.1.3.5, 3.1.3.89
   dGMP + H2O → Deoxyguanosine + phosphate  (cytoplasm)
   Genes: Kocuria_palustris_CD07_3__.RAST.CDS.55 or Kocuria_palustris_CD07_3__.RAST.CDS.56

40. Ribonucleoside-Diphosphate Reductase (ADP) (RNDR1), EC 1.17.4.1
   ADP + Reduced thioredoxin → dADP + H2O + Oxidized thioredoxin  (cytoplasm)
   Genes: Kocuria_palustris_CD07_3__.RAST.CDS.458 and Kocuria_palustris_CD07_3__.RAST.CDS.454 and Kocuria_palustris_CD07_3__.RAST.CDS.457

41. Ribonucleoside-Diphosphate Reductase (GDP) (RNDR2), EC 1.17.4.1
   GDP + Reduced thioredoxin → dGDP + H2O + Oxidized thioredoxin  (cytoplasm)
   Genes: Kocuria_palustris_CD07_3__.RAST.CDS.454 and Kocuria_palustris_CD07_3__.RAST.CDS.457 and Kocuria_palustris_CD07_3__.RAST.CDS.458

42. Ribonucleoside-Diphosphate Reductase (UDP) (RNDR4), EC 1.17.4.1
   Reduced thioredoxin + UDP → dUDP + H2O + Oxidized thioredoxin  (cytoplasm)
   Genes: Kocuria_palustris_CD07_3__.RAST.CDS.458 and Kocuria_palustris_CD07_3__.RAST.CDS.454 and Kocuria_palustris_CD07_3__.RAST.CDS.457

43. Nucleoside-Diphosphate Kinase (ATP:dUDP) (NDPK6), EC 2.7.4.6
   ATP + dUDP ⇌ ADP + dUTP  (cytoplasm)
   Genes: Kocuria_palustris_CD07_3__.RAST.CDS.497

44. Sulfate Adenylyltransferase (SADT), EC 2.7.7.4
   ATP + H+ + sulfate → 5-adenylyl sulfate(2-) + Diphosphate  (cytoplasm)
   Genes: Kocuria_palustris_CD07_3__.RAST.CDS.1976 or Kocuria_palustris_CD07_3__.RAST.CDS.1977

45. Thymidine Kinase (ATP:Thymidine) (TMDK1), EC 2.7.1.145, 2.7.1.21
   ATP + Thymidine → ADP + dTMP + H+  (cytoplasm)
   Genes: Kocuria_palustris_CD07_3__.RAST.CDS.1163

46. UMP Kinase (UMPK), EC 2.7.4.14, 2.7.4.22, 2.7.4.4
   ATP + UMP ⇌ ADP + UDP  (cytoplasm)

47. ITPcytidine 5-phosphotransferase (CYTDK3), EC 2.7.4.14
   Cytidine + ITP(3-) → CMP + H+ + IDP(3-)  (cytoplasm)
   Genes: Kocuria_palustris_CD07_3__.RAST.CDS.203

48. Nucleoside-Diphosphate Kinase (ATP:IDP) (NDPK9), EC 2.7.4.6
   ATP + IDP(3-) ⇌ ADP + ITP(3-)  (cytoplasm)
   Genes: Kocuria_palustris_CD07_3__.RAST.CDS.497

Genes: Kocuria_palustris_CD07_3__.RAST.CDS.1698, Kocuria_palustris_CD07_3__.RAST.CDS.1516, Kocuria_palustris_CD07_3__.RAST.CDS.2095, Kocuria_palustris_CD07_3__.RAST.CDS.1645, Kocuria_palustris_CD07_3__.RAST.CDS.2063, Kocuria_palustris_CD07_3__.RAST.CDS.186, Kocuria_palustris_CD07_3__.RAST.CDS.2013, Kocuria_palustris_CD07_3__.RAST.CDS.185, Kocuria_palustris_CD07_3__.RAST.CDS.203, Kocuria_palustris_CD07_3__.RAST.CDS.1110, Kocuria_palustris_CD07_3__.RAST.CDS.390, Kocuria_palustris_CD07_3__.RAST.CDS.18, Kocuria_palustris_CD07_3__.RAST.CDS.1163, Kocuria_palustris_CD07_3__.RAST.CDS.1545, Kocuria_palustris_CD07_3__.RAST.CDS.2173, Kocuria_palustris_CD07_3__.RAST.CDS.839, Kocuria_palustris_CD07_3__.RAST.CDS.1657, Kocuria_palustris_CD07_3__.RAST.CDS.497, Kocuria_palustris_CD07_3__.RAST.CDS.55, Kocuria_palustris_CD07_3__.RAST.CDS.56, Kocuria_palustris_CD07_3__.RAST.CDS.1487, Kocuria_palustris_CD07_3__.RAST.CDS.458, Kocuria_palustris_CD07_3__.RAST.CDS.454, Kocuria_palustris_CD07_3__.RAST.CDS.457, Kocuria_palustris_CD07_3__.RAST.CDS.1976, Kocuria_palustris_CD07_3__.RAST.CDS.1977, Kocuria_palustris_CD07_3__.RAST.CDS.1756